Exchange/demand reaction in Brachyspira aalborgi PC3714II
Subsystem of AGORA2 Brachyspira aalborgi PC3714II, a genome-scale metabolic model of Brachyspira aalborgi PC3714II, version 2.01. It holds 121 reactions and 105 genes.

reaction | equation | compartment | EC | gene rule | PMID
DM_atp_c_: Demand for ATP, Cytosolic | ATP + H2O -> ADP + H+ + phosphate | cytosol | - | - | -
dreplication: DNA replication | -> DNA replication | cytosol | - | (Brachyspira_aalborgi_PC3714II__.RAST.CDS.1765 or Brachyspira_aalborgi_PC3714II__.RAST.CDS.1581) and Brachyspira_aalborgi_PC3714II__.RAST.CDS.1336 and Brachyspira_aalborgi_PC3714II__.RAST.CDS.1982 and Brachyspira_aalborgi_PC3714II__.RAST.CDS.906 and (Brachyspira_aalborgi_PC3714II__.RAST.CDS.1782 or Brachyspira_aalborgi_PC3714II__.RAST.CDS.1349) and Brachyspira_aalborgi_PC3714II__.RAST.CDS.268 and (Brachyspira_aalborgi_PC3714II__.RAST.CDS.317 or Brachyspira_aalborgi_PC3714II__.RAST.CDS.1711) and Brachyspira_aalborgi_PC3714II__.RAST.CDS.329 and unknown genes and Brachyspira_aalborgi_PC3714II__.RAST.CDS.1773 and Brachyspira_aalborgi_PC3714II__.RAST.CDS.538 and Brachyspira_aalborgi_PC3714II__.RAST.CDS.79 and Brachyspira_aalborgi_PC3714II__.RAST.CDS.1380 and Brachyspira_aalborgi_PC3714II__.RAST.CDS.177 and unknown gene and Brachyspira_aalborgi_PC3714II__.RAST.CDS.1623 and Brachyspira_aalborgi_PC3714II__.RAST.CDS.311 and Brachyspira_aalborgi_PC3714II__.RAST.CDS.1493 and unknown genes | -
pbiosynthesis: Protein biosynthesis | -> Protein biosynthesis | cytosol | - | Brachyspira_aalborgi_PC3714II__.RAST.CDS.654 and Brachyspira_aalborgi_PC3714II__.RAST.CDS.690 and Brachyspira_aalborgi_PC3714II__.RAST.CDS.1435 and Brachyspira_aalborgi_PC3714II__.RAST.CDS.1414 and Brachyspira_aalborgi_PC3714II__.RAST.CDS.1584 and Brachyspira_aalborgi_PC3714II__.RAST.CDS.1016 and Brachyspira_aalborgi_PC3714II__.RAST.CDS.1858 and Brachyspira_aalborgi_PC3714II__.RAST.CDS.2174 and Brachyspira_aalborgi_PC3714II__.RAST.CDS.2442 and Brachyspira_aalborgi_PC3714II__.RAST.CDS.1430 and Brachyspira_aalborgi_PC3714II__.RAST.CDS.1434 and Brachyspira_aalborgi_PC3714II__.RAST.CDS.1770 and Brachyspira_aalborgi_PC3714II__.RAST.CDS.1580 and Brachyspira_aalborgi_PC3714II__.RAST.CDS.1443 and Brachyspira_aalborgi_PC3714II__.RAST.CDS.294 and Brachyspira_aalborgi_PC3714II__.RAST.CDS.1433 and Brachyspira_aalborgi_PC3714II__.RAST.CDS.1582 and Brachyspira_aalborgi_PC3714II__.RAST.CDS.373 and Brachyspira_aalborgi_PC3714II__.RAST.CDS.1425 and Brachyspira_aalborgi_PC3714II__.RAST.CDS.1771 and Brachyspira_aalborgi_PC3714II__.RAST.CDS.1420 and Brachyspira_aalborgi_PC3714II__.RAST.CDS.1438 and Brachyspira_aalborgi_PC3714II__.RAST.CDS.1211 and Brachyspira_aalborgi_PC3714II__.RAST.CDS.455 and Brachyspira_aalborgi_PC3714II__.RAST.CDS.2590 and Brachyspira_aalborgi_PC3714II__.RAST.CDS.2223 and Brachyspira_aalborgi_PC3714II__.RAST.CDS.1427 and Brachyspira_aalborgi_PC3714II__.RAST.CDS.655 and unknown gene and Brachyspira_aalborgi_PC3714II__.RAST.CDS.1415 and Brachyspira_aalborgi_PC3714II__.RAST.CDS.1116 and Brachyspira_aalborgi_PC3714II__.RAST.CDS.2479 and Brachyspira_aalborgi_PC3714II__.RAST.CDS.1260 and Brachyspira_aalborgi_PC3714II__.RAST.CDS.2244 and Brachyspira_aalborgi_PC3714II__.RAST.CDS.192 and Brachyspira_aalborgi_PC3714II__.RAST.CDS.1436 and Brachyspira_aalborgi_PC3714II__.RAST.CDS.2268 and Brachyspira_aalborgi_PC3714II__.RAST.CDS.435 and Brachyspira_aalborgi_PC3714II__.RAST.CDS.1722 and Brachyspira_aalborgi_PC3714II__.RAST.CDS.1417 and Brachyspira_aalborgi_PC3714II__.RAST.CDS.652 and Brachyspira_aalborgi_PC3714II__.RAST.CDS.2478 and Brachyspira_aalborgi_PC3714II__.RAST.CDS.1320 and Brachyspira_aalborgi_PC3714II__.RAST.CDS.1416 and Brachyspira_aalborgi_PC3714II__.RAST.CDS.1422 and Brachyspira_aalborgi_PC3714II__.RAST.CDS.539 and Brachyspira_aalborgi_PC3714II__.RAST.CDS.1439 and Brachyspira_aalborgi_PC3714II__.RAST.CDS.1432 and Brachyspira_aalborgi_PC3714II__.RAST.CDS.1423 and Brachyspira_aalborgi_PC3714II__.RAST.CDS.1239 and Brachyspira_aalborgi_PC3714II__.RAST.CDS.1437 and Brachyspira_aalborgi_PC3714II__.RAST.CDS.1262 and Brachyspira_aalborgi_PC3714II__.RAST.CDS.309 and Brachyspira_aalborgi_PC3714II__.RAST.CDS.1992 and Brachyspira_aalborgi_PC3714II__.RAST.CDS.1588 and Brachyspira_aalborgi_PC3714II__.RAST.CDS.1444 and Brachyspira_aalborgi_PC3714II__.RAST.CDS.1421 and Brachyspira_aalborgi_PC3714II__.RAST.CDS.1630 and Brachyspira_aalborgi_PC3714II__.RAST.CDS.162 and Brachyspira_aalborgi_PC3714II__.RAST.CDS.2480 and Brachyspira_aalborgi_PC3714II__.RAST.CDS.1431 and Brachyspira_aalborgi_PC3714II__.RAST.CDS.1689 and Brachyspira_aalborgi_PC3714II__.RAST.CDS.2026 and Brachyspira_aalborgi_PC3714II__.RAST.CDS.2110 and Brachyspira_aalborgi_PC3714II__.RAST.CDS.1424 and unknown gene and Brachyspira_aalborgi_PC3714II__.RAST.CDS.1429 and Brachyspira_aalborgi_PC3714II__.RAST.CDS.2378 and Brachyspira_aalborgi_PC3714II__.RAST.CDS.1428 and Brachyspira_aalborgi_PC3714II__.RAST.CDS.1412 and Brachyspira_aalborgi_PC3714II__.RAST.CDS.274 and Brachyspira_aalborgi_PC3714II__.RAST.CDS.2538 and Brachyspira_aalborgi_PC3714II__.RAST.CDS.1440 and Brachyspira_aalborgi_PC3714II__.RAST.CDS.1240 and Brachyspira_aalborgi_PC3714II__.RAST.CDS.1559 and Brachyspira_aalborgi_PC3714II__.RAST.CDS.1426 and Brachyspira_aalborgi_PC3714II__.RAST.CDS.2484 | -
rtranscription: RNA transcription | -> RNA transcription | cytosol | - | Brachyspira_aalborgi_PC3714II__.RAST.CDS.693 and unknown genes and Brachyspira_aalborgi_PC3714II__.RAST.CDS.2476 and Brachyspira_aalborgi_PC3714II__.RAST.CDS.2288 and Brachyspira_aalborgi_PC3714II__.RAST.CDS.2567 and (Brachyspira_aalborgi_PC3714II__.RAST.CDS.561 or Brachyspira_aalborgi_PC3714II__.RAST.CDS.1983) and Brachyspira_aalborgi_PC3714II__.RAST.CDS.2349 and unknown gene and Brachyspira_aalborgi_PC3714II__.RAST.CDS.2477 and Brachyspira_aalborgi_PC3714II__.RAST.CDS.1575 and Brachyspira_aalborgi_PC3714II__.RAST.CDS.1413 and Brachyspira_aalborgi_PC3714II__.RAST.CDS.308 | -
Boundary reactions, cytosol, leaves the system: 4-Hydroxy-benzyl alcohol; 5-deoxyribose; Hydroquinone; L-homocysteine.
Boundary reactions, extracellular space, both ways: meso-2,6-Diaminoheptanedioate; L-cysteate(1-); Acetate; Acetoacetate; Acetaldehyde; N-acetyl-D-glucosamine; Adenosylcobalamin; L-alanine; L-alanyl-L-aspartate; L-alanyl-L-glutamine; L-alanyl-L-glutamate; L-alanylglycine; L-alanyl-L-histidine; L-alanyl-L-leucine; L-alanyl-L-threonine; Arbutin; L-asparagine; L-aspartate; (R)-3-hydroxybutyrate; Butyrate; butanesulfonate; calcium(2+); Cob(I)alamin; Cob(II)alamin; Cadmium; cellobiose; L-cysteinylglycine; Chloride; Carbon dioxide; Co2+; chromate; Cu2+; 2-deoxy-D-ribose; ethanesulfonate; Ethanol; Fe2+; Fe3+; Folate; D-Fructose; Fumarate; D-Galactose; galactitol; D-Glucosamine; D-glucose; L-glutamate; Glycine; Glycyl-L-asparagine; Glycyl-L-aspartate; glycine betaine; Glycerol; Glycerol 3-phosphate; Gly-Cys; Glycyl-L-glutamine; Glycyl-L-glutamate; Glycylleucine; Glycyl-L-methionine; Glycylphenylalanine; Glycylproline; Glycyl-L-tyrosine; proton; Water; Bicarbonate; hexanesulfonate; Hg2+; Hypoxanthine; L-isoleucine; Isethionic acid; potassium; Lactose; L-leucine; Maltose; D-Mannose; mannotriose (beta-1,4); D-Methionine; L-methionine; L-methionyl-L-alanine; L-methionine-R-sulfoxide; L-Methionine Sulfoxide; magnesium; Mn2+; D-Mannitol; 3-(n-Morpholino)Propanesulfonic Acid; Menaquinone 7; methanesulfonate; Sodium; Nicotinate; Ammonium; O2; octadecanoate (n-C18:0); Lead; L-phenylalanine; Protoheme; hydrogenphosphate; (R)-Pantothenate; L-proline; Putrescine; D-ribose; Salicin; D-glucitol; Siroheme; sulfate; Spermidine; Succinate; Sucrose; sulfoacetate; Taurine; Thiamin; Trehalose; tetradecanoate (n-C14:0); L-tyrosine; L-valine; Zinc.
Boundary reactions, cytosol, both ways: Produced biomass.

Genes: Brachyspira_aalborgi_PC3714II__.RAST.CDS.1765, Brachyspira_aalborgi_PC3714II__.RAST.CDS.1581, Brachyspira_aalborgi_PC3714II__.RAST.CDS.1336, Brachyspira_aalborgi_PC3714II__.RAST.CDS.1982, Brachyspira_aalborgi_PC3714II__.RAST.CDS.906, Brachyspira_aalborgi_PC3714II__.RAST.CDS.1782, Brachyspira_aalborgi_PC3714II__.RAST.CDS.1349, Brachyspira_aalborgi_PC3714II__.RAST.CDS.268, Brachyspira_aalborgi_PC3714II__.RAST.CDS.317, Brachyspira_aalborgi_PC3714II__.RAST.CDS.1711, Brachyspira_aalborgi_PC3714II__.RAST.CDS.329, Brachyspira_aalborgi_PC3714II__.RAST.CDS.1773, Brachyspira_aalborgi_PC3714II__.RAST.CDS.538, Brachyspira_aalborgi_PC3714II__.RAST.CDS.79, Brachyspira_aalborgi_PC3714II__.RAST.CDS.1380, Brachyspira_aalborgi_PC3714II__.RAST.CDS.177, Brachyspira_aalborgi_PC3714II__.RAST.CDS.1623, Brachyspira_aalborgi_PC3714II__.RAST.CDS.311, Brachyspira_aalborgi_PC3714II__.RAST.CDS.1493, Brachyspira_aalborgi_PC3714II__.RAST.CDS.654, Brachyspira_aalborgi_PC3714II__.RAST.CDS.690, Brachyspira_aalborgi_PC3714II__.RAST.CDS.1435, Brachyspira_aalborgi_PC3714II__.RAST.CDS.1414, Brachyspira_aalborgi_PC3714II__.RAST.CDS.1584, Brachyspira_aalborgi_PC3714II__.RAST.CDS.1016, Brachyspira_aalborgi_PC3714II__.RAST.CDS.1858, Brachyspira_aalborgi_PC3714II__.RAST.CDS.2174, Brachyspira_aalborgi_PC3714II__.RAST.CDS.2442, Brachyspira_aalborgi_PC3714II__.RAST.CDS.1430, Brachyspira_aalborgi_PC3714II__.RAST.CDS.1434, Brachyspira_aalborgi_PC3714II__.RAST.CDS.1770, Brachyspira_aalborgi_PC3714II__.RAST.CDS.1580, Brachyspira_aalborgi_PC3714II__.RAST.CDS.1443, Brachyspira_aalborgi_PC3714II__.RAST.CDS.294, Brachyspira_aalborgi_PC3714II__.RAST.CDS.1433, Brachyspira_aalborgi_PC3714II__.RAST.CDS.1582, Brachyspira_aalborgi_PC3714II__.RAST.CDS.373, Brachyspira_aalborgi_PC3714II__.RAST.CDS.1425, Brachyspira_aalborgi_PC3714II__.RAST.CDS.1771, Brachyspira_aalborgi_PC3714II__.RAST.CDS.1420, Brachyspira_aalborgi_PC3714II__.RAST.CDS.1438, Brachyspira_aalborgi_PC3714II__.RAST.CDS.1211, Brachyspira_aalborgi_PC3714II__.RAST.CDS.455, Brachyspira_aalborgi_PC3714II__.RAST.CDS.2590, Brachyspira_aalborgi_PC3714II__.RAST.CDS.2223, Brachyspira_aalborgi_PC3714II__.RAST.CDS.1427, Brachyspira_aalborgi_PC3714II__.RAST.CDS.655, Brachyspira_aalborgi_PC3714II__.RAST.CDS.1415, Brachyspira_aalborgi_PC3714II__.RAST.CDS.1116, Brachyspira_aalborgi_PC3714II__.RAST.CDS.2479, Brachyspira_aalborgi_PC3714II__.RAST.CDS.1260, Brachyspira_aalborgi_PC3714II__.RAST.CDS.2244, Brachyspira_aalborgi_PC3714II__.RAST.CDS.192, Brachyspira_aalborgi_PC3714II__.RAST.CDS.1436, Brachyspira_aalborgi_PC3714II__.RAST.CDS.2268, Brachyspira_aalborgi_PC3714II__.RAST.CDS.435, Brachyspira_aalborgi_PC3714II__.RAST.CDS.1722, Brachyspira_aalborgi_PC3714II__.RAST.CDS.1417, Brachyspira_aalborgi_PC3714II__.RAST.CDS.652, Brachyspira_aalborgi_PC3714II__.RAST.CDS.2478, Brachyspira_aalborgi_PC3714II__.RAST.CDS.1320, Brachyspira_aalborgi_PC3714II__.RAST.CDS.1416, Brachyspira_aalborgi_PC3714II__.RAST.CDS.1422, Brachyspira_aalborgi_PC3714II__.RAST.CDS.539, Brachyspira_aalborgi_PC3714II__.RAST.CDS.1439, Brachyspira_aalborgi_PC3714II__.RAST.CDS.1432, Brachyspira_aalborgi_PC3714II__.RAST.CDS.1423, Brachyspira_aalborgi_PC3714II__.RAST.CDS.1239, Brachyspira_aalborgi_PC3714II__.RAST.CDS.1437, Brachyspira_aalborgi_PC3714II__.RAST.CDS.1262, Brachyspira_aalborgi_PC3714II__.RAST.CDS.309, Brachyspira_aalborgi_PC3714II__.RAST.CDS.1992, Brachyspira_aalborgi_PC3714II__.RAST.CDS.1588, Brachyspira_aalborgi_PC3714II__.RAST.CDS.1444, Brachyspira_aalborgi_PC3714II__.RAST.CDS.1421, Brachyspira_aalborgi_PC3714II__.RAST.CDS.1630, Brachyspira_aalborgi_PC3714II__.RAST.CDS.162, Brachyspira_aalborgi_PC3714II__.RAST.CDS.2480, Brachyspira_aalborgi_PC3714II__.RAST.CDS.1431, Brachyspira_aalborgi_PC3714II__.RAST.CDS.1689, Brachyspira_aalborgi_PC3714II__.RAST.CDS.2026, Brachyspira_aalborgi_PC3714II__.RAST.CDS.2110, Brachyspira_aalborgi_PC3714II__.RAST.CDS.1424, Brachyspira_aalborgi_PC3714II__.RAST.CDS.1429, Brachyspira_aalborgi_PC3714II__.RAST.CDS.2378, Brachyspira_aalborgi_PC3714II__.RAST.CDS.1428, Brachyspira_aalborgi_PC3714II__.RAST.CDS.1412, Brachyspira_aalborgi_PC3714II__.RAST.CDS.274, Brachyspira_aalborgi_PC3714II__.RAST.CDS.2538, Brachyspira_aalborgi_PC3714II__.RAST.CDS.1440, Brachyspira_aalborgi_PC3714II__.RAST.CDS.1240, Brachyspira_aalborgi_PC3714II__.RAST.CDS.1559, Brachyspira_aalborgi_PC3714II__.RAST.CDS.1426, Brachyspira_aalborgi_PC3714II__.RAST.CDS.2484, Brachyspira_aalborgi_PC3714II__.RAST.CDS.693, Brachyspira_aalborgi_PC3714II__.RAST.CDS.2476, Brachyspira_aalborgi_PC3714II__.RAST.CDS.2288, Brachyspira_aalborgi_PC3714II__.RAST.CDS.2567, Brachyspira_aalborgi_PC3714II__.RAST.CDS.561, Brachyspira_aalborgi_PC3714II__.RAST.CDS.1983, Brachyspira_aalborgi_PC3714II__.RAST.CDS.2349, Brachyspira_aalborgi_PC3714II__.RAST.CDS.2477, Brachyspira_aalborgi_PC3714II__.RAST.CDS.1575, Brachyspira_aalborgi_PC3714II__.RAST.CDS.1413, Brachyspira_aalborgi_PC3714II__.RAST.CDS.308